Purine salvage in Bacillus subtilis sub subtilis 168

Genome GCF_000009045.1 (Bacilli); 4 of 5 orthologous groups present.

- DeoD, Purine-nucleoside phosphorylase (COG0813; EC 2.4.2.1): BSU_19630 (NP_389844.1, 233 aa)
  (1) a purine D-ribonucleoside + phosphate = a purine nucleobase + alpha-D-ribose 1-phosphate. (2) a purine 2'-deoxy-D-ribonucleoside + phosphate = a purine nucleobase + 2-deoxy-alpha-D-ribose 1-phosphate
- XapA, Purine nucleoside phosphorylase (COG0005; EC 2.4.2.1): BSU_23490 (NP_390230.1, 271 aa)
  (1) a purine D-ribonucleoside + phosphate = a purine nucleobase + alpha-D-ribose 1-phosphate. (2) a purine 2'-deoxy-D-ribonucleoside + phosphate = a purine nucleobase + 2-deoxy-alpha-D-ribose 1-phosphate
- Apt, Adenine/guanine phosphoribosyltransferases (COG0503; EC 2.4.2.7): BSU_00470 (NP_387928.1, 285 aa), BSU_22070 (NP_390089.1, 194 aa), BSU_27610 (NP_390639.1, 170 aa)
  AMP + diphosphate = 5-phospho-alpha-D-ribose 1-diphosphate + adenine
- HptA, Hypoxanthine-guanine phosphoribosyltransferase (COG0634; EC 2.4.2.8): BSU_00680 (NP_387949.1, 180 aa)
  IMP + diphosphate = hypoxanthine + 5-phospho-alpha-D-ribose 1-diphosphate
Not found in this genome: Hpt1 (COG2236)
